3-dehydroquinate biosynthesis I

Organism: Zea mays CML322
Source: MaizeGDB_E2P2_CML322 E2P2 pathway table (computationally predicted pathway/genome database)

Identifier: PWY-6164
Pathway class: 3-Dehydroquinate Biosynthesis
Linked pathways: D-erythrose 4-phosphate -> pentose phosphate pathway (non-oxidative branch); 3-dehydroquinate -> chorismate biosynthesis from 3-dehydroquinate; phosphoenolpyruvate -> Glycolysis
Evidence in the reference record: experimental

Summary (from the reference record of this pathway):
Chorismate is an intermediate in the synthesis of three amino acids: L-phenylalanine, L-tyrosine and L-tryptophan. In addition it is a precursor of folic acid, ubiquinone, menaquinone, and enterochelin [PMID 4200844]. Chorismate is synthesized from 3-dehydroquinate, which can be synthesized in different pathways in different organisms. In this pathway, which describes 3-dehydroquinate biosynthesis in bacteria, it is synthesized from the common central metabolism intermediate D-erythrose 4-phosphate in two steps. The pathway describes the first part of the shikimate pathway (see chorismate biosynthesis I), and is found in prokaryotes (mostly bacteria) and several eukaryotes, including ascomycete fungi, apicomplexans, plants and algae [PMID 16963634]. In Escherichia coli, the first reaction in the pathway is catalyzed by three separate enzymes, each of which is subject to feedback inhibition by one of the three amino acids that are synthesized from chorismate - L-phenylalanine, L-tyrosine and L-tryptophan. The enzyme subject to regulation by tryptophan (encoded by aroH) cannot be inhibited more than 60 percent, ensuring that sufficient enzymatic activity is present to permit synthesis of the other four metabolites synthesized from chorismate even in the presence of all three amino acids.

Reactions in order:
1. phosphoenolpyruvate + D-erythrose 4-phosphate + H2O => 3-deoxy-D-arabino-heptulosonate 7-phosphate + phosphate (EC 2.5.1.54; DAHPSYN-RXN)
   enzyme: 3-deoxy-7-phosphoheptulonate synthase, encoded by Zm00025ab019900, Zm00025ab034140, Zm00025ab078810, Zm00025ab113270, Zm00025ab131070, Zm00025ab131080, Zm00025ab170360, Zm00025ab203870, Zm00025ab206590, Zm00025ab225900, Zm00025ab294980, Zm00025ab321070, Zm00025ab321080, Zm00025ab340160, Zm00025ab380900
2. 3-deoxy-D-arabino-heptulosonate 7-phosphate => 3-dehydroquinate + phosphate (EC 4.2.3.4; 3-DEHYDROQUINATE-SYNTHASE-RXN)
   enzyme: 3-dehydroquinate synthase, encoded by Zm00025ab107290, Zm00025ab344270

Genes (17): Zm00025ab019900, Zm00025ab034140, Zm00025ab078810, Zm00025ab113270, Zm00025ab131070, Zm00025ab131080, Zm00025ab170360, Zm00025ab203870, Zm00025ab206590, Zm00025ab225900, Zm00025ab294980, Zm00025ab321070, Zm00025ab321080, Zm00025ab340160, Zm00025ab380900, Zm00025ab107290, Zm00025ab344270
